Organism: Medicago truncatula. Proteins placed by automatic annotation (unreviewed entries).

Sub-pathway: sucrose from D-fructose 6-phosphate and UDP-alpha-D-glucose
Step 1 of 2: sucrose-phosphate synthase (EC 2.4.1.14). Genes: MTR_3g047380 (G7IXI3), MTR_4g115620 (G7JFF2), MTR_5g091340 (G7KD49)
  beta-D-fructose 6-phosphate + UDP-alpha-D-glucose = sucrose 6(F)-phosphate + UDP + H(+) [RHEA:22172]
Step 2 of 2: sucrose-phosphate phosphatase (EC 3.1.3.24). Genes: B7FHW5, B7FJW7, MTR_1g040560 (G7IDI2), I3T3R8, MTR_1g054980 (Q9FQ10)
  sucrose 6(F)-phosphate + H2O = sucrose + phosphate [RHEA:19289]

Not placed at a step:
Other members. Genes: SPP1 (A0A072VIG2)

Pathway: sucrose biosynthesis (glycan biosynthesis) in Medicago truncatula.
